Solute transport > carrier-mediated transport > MFS superfamily > SP family > monosaccharide transporter (STP)
Asparagus officinalis, MapMan bin assignment (PLAZA 5.0)

Identifier: 24.2.2.1.6
Parent bin: Solute transport > carrier-mediated transport > MFS superfamily > SP family

Genes assigned to this bin (12):
evm.TU.AsparagusV1_03.1480.V1.1, evm.TU.AsparagusV1_03.848.V1.1, evm.TU.AsparagusV1_04.454.V1.1, evm.TU.AsparagusV1_05.1950.V1.1, evm.TU.AsparagusV1_05.565.V1.1, evm.TU.AsparagusV1_06.275.V1.1, evm.TU.AsparagusV1_07.3721.V1.1, evm.TU.AsparagusV1_08.1210.V1.1, evm.TU.AsparagusV1_08.2761.V1.1, evm.TU.AsparagusV1_08.335.V1.1, evm.TU.AsparagusV1_08.804.V1.1, evm.TU.AsparagusV1_09.1640.V1.1
